Organism: Collimonas fungivorans Ter331. Proteins placed by automatic annotation (unreviewed entries).

Sub-pathway: D-alanine from L-alanine
Step 1 of 1: alanine racemase (EC 5.1.1.1). Genes: alr (CFU_4227, G0AEB8), dadX (CFU_2424, G0AH07)
  L-alanine = D-alanine [RHEA:20249]

Pathway: D-alanine biosynthesis (amino-acid biosynthesis) in Collimonas fungivorans Ter331.
